A KEGG organism pathway
Organism: Encephalitozoon cuniculi (Eukaryotes > Fungi > Fungi incertae sedis > Microsporidia)
Projected from a reference pathway through KEGG orthologs, so not all of it need apply to this organism.

[Genes]
ECU08_0770: uncharacterized protein [K03660; EC 3.2.2.-, 4.2.99.18]
ECU08_0880: uncharacterized protein [K10773; EC 3.2.2.-, 4.2.99.18]
ECU10_0530: uncharacterized protein [K03648; EC 3.2.2.27]
ECU05_1590: uncharacterized protein [K03652; EC 3.2.2.21]
ECU11_0140: uncharacterized protein [K03652; EC 3.2.2.21]
ECU07_0160: DNA-3'-phosphatase [K08073; EC 3.1.3.32, 2.7.1.78]
ECU09_0430: uncharacterized protein [K02327; EC 2.7.7.7]
ECU09_0770: uncharacterized protein [K02328]
ECU10_1210: uncharacterized protein [K02324; EC 2.7.7.7]
ECU05_0330: uncharacterized protein [K02325; EC 2.7.7.7]
ECU05_1030: uncharacterized protein [K04802]
ECU05_1530: uncharacterized protein [K10754]
ECU09_1330: uncharacterized protein [K10755]
ECU02_0680: uncharacterized protein [K10755]
ECU10_0780i: replication factor C subunit 5 [K10756]
ECU02_0290: uncharacterized protein [K10756]
ECU03_1080: uncharacterized protein [K04799; EC 3.1.-.-]
ECU02_1220: uncharacterized protein [K10747; EC 6.5.1.1, 6.5.1.6, 6.5.1.7]
ECU06_1360: uncharacterized protein [K01142; EC 3.1.11.2]
ECU11_1550i: DNA-(apurinic or apyrimidinic site) lyase APN1 [K01151; EC 3.1.21.2]

The pathway described above: Base excision repair - Encephalitozoon cuniculi
KEGG pathway ecu03410
Class: Genetic Information Processing > Replication and repair
